Pathway: Lysine degradation - Streptomyces roseirectus
KEGG pathway sroi00310
Organism: Streptomyces roseirectus (Prokaryotes > Bacteria > Actinomycetota > Streptomyces)
Genes are placed on KEGG's reference pathway by orthology. The organism may not use every step.
Class: Metabolism > Amino acid metabolism

[Lysine degradation, bacteria, L-lysine => glutarate => succinate/acetyl-CoA (module M00957, partly present)]
1) L-Lysine => 5-Aminopentanamide. L-Lysine + Oxygen <=> 5-Aminopentanamide + CO2 + H2O (R00449, EC 1.13.12.2). Catalysed by lysine 2-monooxygenase: IAG44_33300.
2) 5-Aminopentanamide => 5-Aminopentanoate. 5-Aminopentanamide + H2O <=> 5-Aminopentanoate + Ammonia (R02273, EC 3.5.1.30). Catalysed by 5-aminopentanamidase: IAG44_33295.
3) 5-Aminopentanoate <=> 5-Oxopentanoate. 5-Aminopentanoate + 2-Oxoglutarate <=> 5-Oxopentanoate + L-Glutamate (R02274, EC 2.6.1.48). Catalysed by 4-aminobutyrate aminotransferase / (S)-3-amino-2-methylpropionate transaminase / 5-aminovalerate transaminase: IAG44_01790, gabT (IAG44_10765).
4) 5-Oxopentanoate <=> Glutarate. 5-Oxopentanoate + NAD+ + H2O <=> Glutarate + NADH + H+ (R02401, EC 1.2.1.20). Catalysed by succinate-semialdehyde dehydrogenase / glutarate-semialdehyde dehydrogenase: IAG44_34410, IAG44_15510.
5) Glutarate + 2-Oxoglutarate => (S)-2-Hydroxyglutarate + Succinate. Reaction R12216. No gene is listed for this step.
6) (S)-2-Hydroxyglutarate => 2-Oxoglutarate. (S)-2-Hydroxyglutarate + Quinone <=> 2-Oxoglutarate + Hydroquinone (R12217, EC 1.1.5.13). Catalysed by (S)-2-hydroxyglutarate dehydrogenase: lhgO (IAG44_21900).
7) From the product of step 4: Glutarate => Glutaryl-CoA. Reaction R13035. No gene is listed for this step.
8) Glutaryl-CoA => Crotonoyl-CoA. Glutaryl-CoA + Electron-transferring flavoprotein <=> Crotonoyl-CoA + Reduced electron-transferring flavoprotein + CO2 (R02488, EC 1.3.8.6). Catalysed by glutaryl-CoA dehydrogenase: IAG44_31680.
9) Crotonoyl-CoA => (S)-3-Hydroxybutanoyl-CoA. (S)-3-Hydroxybutanoyl-CoA <=> Crotonoyl-CoA + H2O (R03026, EC 4.2.1.17). Catalysed by enoyl-CoA hydratase: IAG44_11860; 3-hydroxyacyl-CoA dehydrogenase / enoyl-CoA hydratase / 3-hydroxybutyryl-CoA epimerase: IAG44_06315.
10) (S)-3-Hydroxybutanoyl-CoA <=> Acetoacetyl-CoA. (S)-3-Hydroxybutanoyl-CoA + NAD+ <=> Acetoacetyl-CoA + NADH + H+ (R01975, EC 1.1.1.35). Catalysed by 3-hydroxyacyl-CoA dehydrogenase / enoyl-CoA hydratase / 3-hydroxybutyryl-CoA epimerase: IAG44_06315.
11) Acetoacetyl-CoA => Acetyl-CoA. 2 Acetyl-CoA <=> CoA + Acetoacetyl-CoA (R00238, EC 2.3.1.9). Catalysed by acetyl-CoA C-acetyltransferase: IAG44_16715, IAG44_24610, IAG44_28490, IAG44_30100, IAG44_02835, IAG44_06320, IAG44_12185.

[Further reactions]
* L-Lysine <=> D-Lysine (R00460, EC 5.1.1.10). Catalysed by amino-acid racemase: IAG44_00640.
* Enzyme N6-(dihydrolipoyl)lysine => Enzyme N6-(lipoyl)lysine. Enzyme N6-(dihydrolipoyl)lysine + NAD+ <=> Enzyme N6-(lipoyl)lysine + NADH + H+ (R07618, EC 1.8.1.4). Catalysed by dihydrolipoyl dehydrogenase: lpdA (IAG44_29265), lpdA (IAG44_07485).
* Cadaverine => 5-Aminopentanal. Cadaverine + 2-Oxoglutarate <=> 5-Aminopentanal + L-Glutamate (R12214, EC 2.6.1.82). Catalysed by putrescine aminotransferase: IAG44_05465.
* L-Lysine => N6-(L-1,3-Dicarboxypropyl)-L-lysine. N6-(L-1,3-Dicarboxypropyl)-L-lysine + NAD+ + H2O <=> L-Lysine + 2-Oxoglutarate + NADH + H+ (R00715, EC 1.5.1.7). Catalysed by saccharopine dehydrogenase (NAD+, L-lysine forming): IAG44_06805.
* 4-Trimethylammoniobutanal => 4-Trimethylammoniobutanoate. 4-Trimethylammoniobutanal + NAD+ + H2O <=> 4-Trimethylammoniobutanoate + NADH + H+ (R03283, EC 1.2.1.3). Catalysed by aldehyde dehydrogenase (NAD+): IAG44_17455, IAG44_28515, IAG44_36410, IAG44_02745, IAG44_14760.
